# Kaladp0073s0135 targets

Organism: Kalanchoe laxiflora
Source: PlantRegMap
Method: promoter scan with the factor's binding motif, no further support

Genes with the motif in their promoter (284):
Kaladp1129s0041, Kaladp0011s0614, Kaladp0050s0177, Kaladp0011s0067, Kaladp0036s0015, Kaladp0020s0225, Kaladp0041s0045, Kaladp0018s0075, Kaladp0085s0123, Kaladp0013s0022, Kaladp0060s0205, Kaladp0031s0025, Kaladp0058s0139, Kaladp0098s0214, Kaladp1221s0021, Kaladp0033s0269, Kaladp0623s0001, Kaladp0067s0149, Kaladp0091s0106, Kaladp0772s0002, Kaladp0011s0572, Kaladp0016s0134, Kaladp0040s0230, Kaladp0101s0042, Kaladp0824s0007,
Kaladp0050s0204, Kaladp0515s0184, Kaladp0040s0367, Kaladp1117s0011, Kaladp0044s0042, Kaladp0068s0046, Kaladp0095s0680, Kaladp0018s0303, Kaladp0085s0072, Kaladp0050s0213, Kaladp0011s1240, Kaladp0058s0369, Kaladp0040s0564, Kaladp0102s0082, Kaladp0266s0018, Kaladp0068s0083, Kaladp0016s0213, Kaladp0047s0176, Kaladp0095s0462, Kaladp0375s0006, Kaladp0058s0441, Kaladp0067s0232, Kaladp0026s0014, Kaladp0036s0170, Kaladp0843s0003,
Kaladp0630s0017, Kaladp0053s0046, Kaladp0005s0057, Kaladp0074s0030, Kaladp0011s1349, Kaladp0096s0007, Kaladp0087s0024, Kaladp1129s0008, Kaladp0822s0001, Kaladp0555s0001, Kaladp0057s0025, Kaladp0057s0076, Kaladp0095s0649, Kaladp0015s0188, Kaladp0002s0028, Kaladp0022s0102, Kaladp0071s0009, Kaladp0055s0080, Kaladp0055s0212, Kaladp0057s0144, Kaladp0095s0701, Kaladp0020s0153, Kaladp0008s0889, Kaladp0071s0242, Kaladp0011s0591,
Kaladp0056s0094, Kaladp0101s0198, Kaladp0015s0071, Kaladp0027s0082, Kaladp0587s0002, Kaladp0863s0021, Kaladp0094s0132, Kaladp0090s0073, Kaladp0492s0004, Kaladp0015s0073, Kaladp0001s0109, Kaladp0045s0263, Kaladp0006s0014, Kaladp0016s0002, Kaladp0070s0046, Kaladp0058s0576, Kaladp0018s0050, Kaladp0064s0048, Kaladp1207s0005, Kaladp0008s0075, Kaladp0878s0003, Kaladp0011s0066, Kaladp0048s0599, Kaladp0017s0034, Kaladp0024s0115,
Kaladp0008s0503, Kaladp0018s0153, Kaladp1129s0023, Kaladp0002s0041, Kaladp0011s0164, Kaladp0042s0146, Kaladp0192s0033, Kaladp0082s0192, Kaladp0028s0086, Kaladp0067s0207, Kaladp1262s0009, Kaladp0587s0001, Kaladp0051s0075, Kaladp0032s0439, Kaladp0492s0003, Kaladp0101s0199, Kaladp0041s0034, Kaladp0024s0540, Kaladp0068s0228, Kaladp0043s0293, Kaladp0019s0053, Kaladp0076s0358, Kaladp1213s0002, Kaladp0071s0162, Kaladp0809s0128,
Kaladp0044s0013, Kaladp0081s0140, Kaladp0008s0607, Kaladp1006s0016, Kaladp0036s0289, Kaladp0048s0643, Kaladp0081s0141, Kaladp0095s0496, Kaladp0630s0028, Kaladp0058s0280, Kaladp0055s0558, Kaladp0022s0151, Kaladp0863s0022, Kaladp0033s0304, Kaladp0045s0520, Kaladp0011s0224, Kaladp0092s0046, Kaladp0034s0021, Kaladp0095s0386, Kaladp0091s0015, Kaladp0057s0138, Kaladp0099s0078, Kaladp0048s0642, Kaladp0058s0034, Kaladp0375s0007,
Kaladp0023s0043, Kaladp0045s0232, Kaladp0048s0018, Kaladp0056s0157, Kaladp0002s0078, Kaladp0093s0146, Kaladp0024s0410, Kaladp0039s0038, Kaladp0024s0619, Kaladp0082s0138, Kaladp0057s0043, Kaladp0032s0046, Kaladp0024s0731, Kaladp0442s0034, Kaladp0055s0285, Kaladp0046s0122, Kaladp0024s0069, Kaladp0056s0009, Kaladp0101s0231, Kaladp0054s0046, Kaladp0080s0084, Kaladp0152s0007, Kaladp0803s0001, Kaladp0045s0148, Kaladp0019s0104,
Kaladp0076s0043, Kaladp0042s0365, Kaladp0087s0056, Kaladp0079s0126, Kaladp0053s0023, Kaladp0674s0006, Kaladp0019s0011, Kaladp0024s0443, Kaladp0090s0026, Kaladp0080s0165, Kaladp0011s1120, Kaladp0457s0015, Kaladp0070s0070, Kaladp0032s0025, Kaladp0064s0113, Kaladp0042s0040, Kaladp0011s0866, Kaladp0057s0081, Kaladp0045s0211, Kaladp0058s0462, Kaladp0001s0059, Kaladp0081s0301, Kaladp0748s0044, Kaladp0056s0047, Kaladp0100s0059,
Kaladp0030s0067, Kaladp0006s0044, Kaladp0024s0978, Kaladp0515s0204, Kaladp0002s0074, Kaladp0081s0145, Kaladp0079s0134, Kaladp0030s0053, Kaladp0095s0057, Kaladp0048s0921, Kaladp0048s0416, Kaladp0037s0321, Kaladp0080s0139, Kaladp0047s0186, Kaladp0067s0171, Kaladp0037s0224, Kaladp0631s0001, Kaladp0867s0018, Kaladp0045s0430, Kaladp0102s0163, Kaladp0878s0022, Kaladp0099s0024, Kaladp0002s0027, Kaladp0098s0232, Kaladp0195s0001,
Kaladp0036s0259, Kaladp0671s0002, Kaladp0011s0715, Kaladp0050s0297, Kaladp0086s0047, Kaladp0577s0023, Kaladp0023s0089, Kaladp0878s0023, Kaladp0016s0020, Kaladp0016s0178, Kaladp0067s0111, Kaladp0868s0015, Kaladp0034s0116, Kaladp0048s0639, Kaladp0011s1197, Kaladp0017s0024, Kaladp0068s0131, Kaladp0050s0087, Kaladp0032s0395, Kaladp0010s0162, Kaladp0024s0632, Kaladp0868s0016, Kaladp0008s0888, Kaladp0048s0470, Kaladp0037s0202,
Kaladp0040s0338, Kaladp0009s0036, Kaladp0061s0139, Kaladp0020s0107, Kaladp0019s0041, Kaladp0067s0069, Kaladp0095s0397, Kaladp0045s0113, Kaladp0053s0640, Kaladp0045s0161, Kaladp0083s0033, Kaladp0068s0367, Kaladp0095s0204, Kaladp0515s0209, Kaladp0056s0155, Kaladp0095s0448, Kaladp0055s0023, Kaladp0016s0333, Kaladp0039s0349, Kaladp1278s0001, Kaladp0809s0109, Kaladp0058s0140, Kaladp0055s0370, Kaladp0060s0267, Kaladp0058s0410,
Kaladp0068s0349, Kaladp0042s0145, Kaladp0607s0042, Kaladp0094s0008, Kaladp0024s0642, Kaladp0472s0001, Kaladp0068s0350, Kaladp0096s0104, Kaladp0001s0280
